MapMan bin: RNA processing > RNA surveillance > exosome complex > EXO9 core complex > component RRP4
Species: Dioscorea dumetorum
Database: MapMan bin assignment (PLAZA 5.0)
Identifier: 16.4.1.1.7
Parent bin: RNA processing > RNA surveillance > exosome complex > EXO9 core complex

Genes assigned to this bin (3):
- DDU547G0010
- DDU550G0196
- DDU599G0013
